Biosynthesis of various plant secondary metabolites - Pseudomonas mucidolens
KEGG pathway pmud00999
Organism: Pseudomonas mucidolens (Prokaryotes > Bacteria > other Gammaproteobacteria > Pseudomonas)
The steps and any description are KEGG's general ones. This genome's genes are matched to them by orthology.
Class: Metabolism > Biosynthesis of other secondary metabolites

Reactions
L-Methionine => S-Adenosyl-L-methionine. Orthophosphate + Diphosphate + S-Adenosyl-L-methionine <=> ATP + L-Methionine + H2O (R00177, EC 2.5.1.6). Catalysed by S-adenosylmethionine synthetase: metK (NCTC8068_05003).
cis-beta-D-Glucosyl-2-hydroxycinnamate => cis-2-Hydroxycinnamate. cis-beta-D-Glucosyl-2-hydroxycinnamate + H2O <=> cis-2-Hydroxycinnamate + D-Glucose (R04998, EC 3.2.1.21). Catalysed by beta-glucosidase: bglX (NCTC8068_01292).
3-Dehydroshikimate => 3,5-Dehydroshikimate. 3-Dehydroshikimate + NADP+ <=> 3,5-Dehydroshikimate + NADPH + H+ (R12885, EC 1.1.1.25). Catalysed by shikimate dehydrogenase: aroE_1 (NCTC8068_00025).
